Mannose type O-glycan biosynthesis - Emydura macquarii macquarii (eastern short-necked turtle)
KEGG pathway emq00515
Organism: Emydura macquarii macquarii (eastern short-necked turtle) (Eukaryotes > Animals > Reptiles > Testudines)
Genes are placed on KEGG's reference pathway by orthology. The organism may not use every step.
Only part of this genome's gene assignments is listed here.
Class: Metabolism > Glycan biosynthesis and metabolism

[O-glycan biosynthesis, mannose type (core M3) (module M00872, partly present)]
1. Dolichyl phosphate D-mannose + [Protein]-L-serine => (Man)1 (Ser/Thr)1. Reaction R07620.
2. (Man)1 (Ser/Thr)1 => (GlcNAc)1 (Man)1 (Ser/Thr)1. UDP-N-acetyl-D-glucosamine + G13027 <=> UDP + G13087 (R11407, EC 2.4.1.312). Catalysed by protein O-mannose beta-1,4-N-acetylglucosaminyltransferase: POMGNT2 (137162228).
3. (GlcNAc)1 (Man)1 (Ser/Thr)1 => O-mannose core M3. G13087 + UDP-N-acetyl-D-galactosamine <=> O-mannose core M3 + UDP (R12292, EC 2.4.1.313). Catalysed by beta-1,3-N-acetylgalactosaminyltransferase 2: B3GALNT2 (137145134).
4. O-mannose core M3 => Phospho-core M3. O-mannose core M3 + ATP <=> Phospho-core M3 + ADP (R12293, EC 2.7.1.183). Catalysed by glycoprotein-mannosyl O6-kinase: POMK (137158929).
5. New starting compound: CTP + D-Ribitol 5-phosphate => CDP-ribitol. Reaction R02921.
6. CDP-ribitol + Phospho-core M3 => (GalNAc)1 (GlcNAc)1 (Man)1 (Rib-ol)1 (P)2 (Ser/Thr)1. Phospho-core M3 + CDP-ribitol <=> G13093 + CMP (R12294, EC 2.7.8.-). Catalysed by fukutin: FKTN (137156446).
7. (GalNAc)1 (GlcNAc)1 (Man)1 (Rib-ol)1 (P)2 (Ser/Thr)1 => (GalNAc)1 (GlcNAc)1 (Man)1 (Rib-ol)2 (P)3 (Ser/Thr)1. G13093 + CDP-ribitol <=> G13094 + CMP (R12295, EC 2.7.8.-). Catalysed by fukutin-related protein: FKRP (137159127).
8. (GalNAc)1 (GlcNAc)1 (Man)1 (Rib-ol)2 (P)3 (Ser/Thr)1 => (GalNAc)1 (GlcNAc)1 (Man)1 (Rib-ol)2 (Xyl)1 (P)3 (Ser/Thr)1. Reaction R12244.
9. (GalNAc)1 (GlcNAc)1 (Man)1 (Rib-ol)2 (Xyl)1 (P)3 (Ser/Thr)1 => (GalNAc)1 (GlcA)1 (GlcNAc)1 (Man)1 (Rib-ol)2 (Xyl)1 (P)3 (Ser/Thr)1. G13095 + UDP-D-glucuronate <=> G13096 + UDP (R12296, EC 2.4.1.-). Catalysed by beta-1,4-glucuronyltransferase 1: B4GAT1 (137150293).
10. (GalNAc)1 (GlcA)1 (GlcNAc)1 (Man)1 (Rib-ol)2 (Xyl)1 (P)3 (Ser/Thr)1 => (GalNAc)1 (GlcA)1 (GlcNAc)1 (Man)1 (Rib-ol)2 (Xyl)2 (P)3 (Ser/Thr)1. G13096 + UDP-D-xylose <=> G13097 + UDP (R12297, EC 2.4.2.-). Catalysed by glycosyltransferase-like protein LARGE: LARGE2 (137159398), LARGE1 (137160675).
11. (GalNAc)1 (GlcA)1 (GlcNAc)1 (Man)1 (Rib-ol)2 (Xyl)2 (P)3 (Ser/Thr)1 => (GalNAc)1 (GlcA)2 (GlcNAc)1 (Man)1 (Rib-ol)2 (Xyl)2 (P)3 (Ser/Thr)1. G13097 + UDP-D-glucuronate <=> G13098 + UDP (R12298, EC 2.4.1.-). Catalysed by glycosyltransferase-like protein LARGE: LARGE2, LARGE1.

[Further reactions]
(Man)1 (Ser/Thr)1 => (GlcNAc)1 (Man)1 (Ser/Thr)1. UDP-N-acetyl-D-glucosamine + G13027 <=> UDP + G13026 (R07619, EC 2.4.1.-). Catalysed by beta-1,2-N-acetylglucosaminyltransferase: POMGNT1 (137166125).

[Other genes on the map]
ST3GAL3 (137166135): N-acetyllactosaminide alpha-2,3-sialyltransferase (sialyltransferase 6) [K00781; EC 2.4.3.6]
FUT9 (137141188): 4-galactosyl-N-acetylglucosaminide 3-alpha-L-fucosyltransferase [K03663; EC 2.4.1.152]
B4GALT1 (137156462): beta-1,4-galactosyltransferase 1 [K07966; EC 2.4.1.22, 2.4.1.90, 2.4.1.38, 2.4.1.-]
B4GALT2 (137166182): beta-1,4-galactosyltransferase 2 [K07967; EC 2.4.1.22, 2.4.1.90, 2.4.1.38, 2.4.1.-]
B3GAT2 (137143068): galactosylgalactosylxylosylprotein 3-beta-glucuronosyltransferase 2 [K10157; EC 2.4.1.135]
